Organism: Halopseudomonas litoralis. Proteins placed by automatic annotation (unreviewed entries).

Sub-pathway: FMN from riboflavin (ATP route)
Step 1 of 1: riboflavin kinase (EC 2.7.1.26); FAD synthase (EC 2.7.7.2). Genes: SAMN05216198_2533 (A0A1H1U9N2)
  riboflavin + ATP = FMN + ADP + H(+) [RHEA:14357]
  FMN + ATP + H(+) = FAD + diphosphate [RHEA:17237]

Pathway: FMN biosynthesis (cofactor biosynthesis) in Halopseudomonas litoralis.
